One subsystem of Photobacterium_phosphoreum_A38_bc82__testmultiplegenomes.RAST.fbamodel (TheMEMOLab/SalmonMicrobialGenomeAtlas_SMGA), a genome-scale metabolic model of Photobacterium phosphoreum: 5 reactions and 4 genes.
The model file names no subsystems; reactions are grouped by the subsystem or pathway that their identifiers have in BiGG, VMH, KEGG or MetaCyc, so a group may be only a fragment of its pathway.

- NADH + H+ + Crotonyl-CoA -> NAD + Butyryl-CoA in the cytosol_0. Butanoyl-CoA:(acceptor) 2,3-oxidoreductase (EC 1.3.1.44, 1.3.8.1), encoded by Photobacterium_phosphoreum_A38_bc82__testmultiplegenomes.RAST.CDS.1184.
- L-Lysine + H+ -> CO2 + Cadaverine in the cytosol_0. L lysine carboxy lyase cadaverine forming (EC 4.1.1.18), encoded by Photobacterium_phosphoreum_A38_bc82__testmultiplegenomes.RAST.CDS.1980.
- NADPH + O2 + L-Lysine -> H2O + NADP + N6-Hydroxy-L-lysine in the cytosol_0. L-lysine,NADPH:oxygen oxidoreductase (6-hydroxylating) (EC 1.14.13.59), encoded by Photobacterium_phosphoreum_A38_bc82__testmultiplegenomes.RAST.CDS.4505 or Photobacterium_phosphoreum_A38_bc82__testmultiplegenomes.RAST.CDS.4505.
- 2-Oxo-6-aminocaproate -> H2O + H+ + delta1-Piperideine-2-carboxylate in the cytosol_0. 6-Amino-2-oxohexanoate cyclation, encoded by unknown gene.
- L-Lysine <-> L-beta-Lysine in the cytosol_0. L-Lysine 2,3-aminomutase (EC 5.4.3.2), encoded by Photobacterium_phosphoreum_A38_bc82__testmultiplegenomes.RAST.CDS.2180.

Genes: Photobacterium_phosphoreum_A38_bc82__testmultiplegenomes.RAST.CDS.1184, Photobacterium_phosphoreum_A38_bc82__testmultiplegenomes.RAST.CDS.1980, Photobacterium_phosphoreum_A38_bc82__testmultiplegenomes.RAST.CDS.4505, Photobacterium_phosphoreum_A38_bc82__testmultiplegenomes.RAST.CDS.2180

Subsystem: Lysine degradation